ZNF41: predicted functional interactions
Reactome functional interaction network. Organism: Homo sapiens.

ZNF41 has a predicted functional interaction (classifier score) with ZNF18 (0.92), ZNF19 (0.90), ZNF20 (0.90), ZNF30 (0.91), ZNF433 (0.88), ZNF45 (0.90), ZNF490 (0.90), ZNF674 (0.91), ZNF81 (0.93).